L-leucine biosynthesis in Primorskyibacter flagellatus

Class: Amino-acid biosynthesis. Proteins placed by automatic annotation (unreviewed entries).

Sub-pathway: L-leucine from 3-methyl-2-oxobutanoate
Step 1 of 4: 2-isopropylmalate synthase (EC 2.3.3.13). Genes: leuA (SAMN06295998_104265, A0A1W2BQQ3)
  3-methyl-2-oxobutanoate + acetyl-CoA + H2O = (2S)-2-isopropylmalate + CoA + H(+) [RHEA:21524]
Step 2 of 4: 3-isopropylmalate dehydratase (EC 4.2.1.33). Genes: leuC (SAMN06295998_10311, A0A1W2AGT6), leuD (SAMN06295998_10312, A0A1W2AH72)
  (2R,3S)-3-isopropylmalate = (2S)-2-isopropylmalate [RHEA:32287]
Step 3 of 4: 3-isopropylmalate dehydrogenase (EC 1.1.1.85). Genes: leuB (SAMN06295998_10314, A0A1W2AHS0)
  (2R,3S)-3-isopropylmalate + NAD(+) = 4-methyl-2-oxopentanoate + CO2 + NADH [RHEA:32271]
Step 4 of 4: branched-chain-amino-acid transaminase (EC 2.6.1.42). Genes: ilvE (SAMN06295998_103152, A0A1W2APX2)
  L-leucine + 2-oxoglutarate = 4-methyl-2-oxopentanoate + L-glutamate [RHEA:18321]
  L-valine + 2-oxoglutarate = 3-methyl-2-oxobutanoate + L-glutamate [RHEA:24813]
  L-isoleucine + 2-oxoglutarate = (S)-3-methyl-2-oxopentanoate + L-glutamate [RHEA:24801]
